Clusters of the STRING functional association network
Organism: Nocardia terpenica

Helix-hairpin-helix motif, and Zinc finger, FPG/IleRS-type: mutM, nth, KZM68728.1, Xth, KZM70623.1
NAD(P)-binding Rossmann-like domain, and FAD binding domain: KZM71323.1, KZM72653.1, KZM73973.1, KZM72911.1, AWN90_33340
Mixed, incl. Tautomerase, cis-CaaD-like, and AraC-like ligand binding domain: KZM72015.1, KZM72016.1, KZM72017.1, KZM72018.1, KZM72019.1
Mixed, incl. Tetracycline repressor TetR, C-terminal, and 3-phenylpropionate catabolic process: KZM71349.1, KZM71494.1, KZM71802.1, KZM71495.1, KZM71663.1, AWN90_02935, KZM69467.1, KZM69468.1, KZM69557.1, KZM69558.1, KZM68263.1, KZM68713.1, KZM76137.1, KZM75034.1, KZM74299.1, KZM72524.1, KZM72525.1, KZM72526.1, KZM73927.1, KZM72593.1, KZM72594.1, KZM73107.1, KZM73408.1, KZM73409.1, KZM73410.1, KZM73411.1, KZM73412.1, KZM73413.1, KZM73685.1, KZM72149.1, KZM72150.1, AWN90_39385, KZM70668.1, KZM70989.1, KZM70990.1
Mixed, incl. Tetracycline repressor TetR, C-terminal, and 3-phenylpropionate catabolic process: KZM71349.1, KZM71494.1, KZM71802.1, KZM71495.1, KZM71663.1, AWN90_02935, KZM69467.1, KZM69468.1, KZM69557.1, KZM69558.1, KZM68263.1, KZM68713.1, KZM76137.1, KZM75034.1, KZM74299.1, KZM72524.1, KZM72525.1, KZM72526.1, KZM73927.1, KZM72593.1, KZM72594.1, KZM73107.1, KZM73685.1, AWN90_39385, KZM70668.1, KZM70989.1, KZM70990.1
Tetracycline repressor TetR, C-terminal, and Phytanoyl-CoA dioxygenase-like: KZM71494.1, KZM71802.1, KZM71495.1, KZM71663.1, AWN90_02935, KZM68263.1, KZM68713.1, KZM76137.1, KZM75034.1, KZM74299.1, KZM72524.1, KZM72525.1, KZM72526.1, KZM73927.1, KZM72593.1, KZM72594.1, KZM73107.1, KZM73685.1, AWN90_39385, KZM70668.1
Tetracycline repressor TetR, C-terminal, and Phytanoyl-CoA dioxygenase-like: KZM71663.1, AWN90_02935, KZM68263.1, KZM68713.1, KZM76137.1, KZM75034.1, KZM74299.1, KZM72524.1, KZM72525.1, KZM72526.1, KZM73107.1, KZM73685.1, AWN90_39385, KZM70668.1
Tetracycline repressor TetR, C-terminal: KZM68263.1, KZM76137.1, KZM75034.1, KZM74299.1, KZM73107.1, KZM73685.1, KZM70668.1
3-hydroxyacyl-CoA dehydrogenase, NAD binding domain, and Tetracycline repressor TetR, C-terminal: KZM71349.1, KZM69467.1, KZM69468.1, KZM70989.1, KZM70990.1
Mixed, incl. Arc-type ribbon-helix-helix, and Putative adhesin: KZM73408.1, KZM73409.1, KZM73410.1, KZM73411.1, KZM73412.1, KZM73413.1
Mostly uncharacterized, incl. MalT-like TPR region, and FtsJ-like methyltransferase: KZM74354.1, KZM72435.1, KZM72436.1, KZM72437.1, KZM72438.1, KZM72439.1, KZM72440.1, KZM72442.1, KZM72443.1, KZM72452.1, KZM72453.1, KZM72454.1, KZM72455.1, KZM73486.1, KZM74093.1, KZM73487.1, AWN90_42500
Mixed, incl. Aminotransferase class IV, and P-aminobenzoate N-oxygenase AurF: KZM72437.1, KZM72438.1, KZM72439.1, KZM72440.1, KZM72442.1, KZM72443.1, KZM72452.1, KZM72453.1, KZM72454.1, KZM72455.1
Mixed, incl. Aminotransferase class IV, and P-aminobenzoate N-oxygenase AurF: KZM72438.1, KZM72439.1, KZM72440.1, KZM72442.1, KZM72443.1
MalT-like TPR region, and Helix_turn_helix, Lux Regulon: KZM74354.1, KZM72436.1, KZM73486.1, KZM74093.1, KZM73487.1
Mixed, incl. Pyridoxamine 5-phosphate oxidase, and Cupin domain: AWN90_04925, KZM69949.1, KZM69950.1, KZM69951.1, KZM69506.1, KZM69507.1, KZM68291.1, KZM75376.1, KZM74854.1, KZM74855.1, KZM74907.1, KZM74909.1, KZM74910.1, KZM74911.1, KZM74912.1, KZM74978.1, KZM74979.1, KZM74980.1, KZM75035.1, KZM75036.1, KZM75037.1, KZM74465.1, KZM73337.1, KZM73338.1, KZM73339.1, KZM74097.1, KZM71877.1, KZM70618.1, KZM70619.1, KZM71190.1, KZM70638.1, KZM70999.1, tam
Mixed, incl. Pyridoxamine 5-phosphate oxidase, and Cupin domain: AWN90_04925, KZM69949.1, KZM69950.1, KZM69951.1, KZM69506.1, KZM69507.1, KZM68291.1, KZM74854.1, KZM74855.1, KZM74907.1, KZM74909.1, KZM74910.1, KZM74911.1, KZM74912.1, KZM74978.1, KZM74979.1, KZM74980.1, KZM74465.1, KZM73337.1, KZM73338.1, KZM73339.1, KZM74097.1, KZM70618.1, KZM70619.1, KZM71190.1, KZM70638.1, KZM70999.1, tam
Mixed, incl. Pyridoxamine 5-phosphate oxidase, and Cupin domain: AWN90_04925, KZM69949.1, KZM69950.1, KZM69951.1, KZM68291.1, KZM74907.1, KZM74909.1, KZM74910.1, KZM74911.1, KZM74912.1, KZM74465.1, KZM74097.1, KZM71190.1, KZM70638.1
Mixed, incl. Pyridoxamine 5-phosphate oxidase, FMN-dependent, and 2Fe-2S ferredoxin, iron-sulphur binding site: KZM68291.1, KZM74465.1, KZM74097.1, KZM71190.1, KZM70638.1
Mixed, incl. Aminoglycoside 3-phosphotransferase, and Cupin domain: KZM74907.1, KZM74909.1, KZM74910.1, KZM74911.1, KZM74912.1
Mixed, incl. Domain of unknown function (DUF222), and Trans-aconitate 2-methyltransferase activity: KZM69506.1, KZM69507.1, KZM74854.1, KZM74855.1, KZM70618.1, KZM70619.1, KZM70999.1, tam
Mixed, incl. GHMP kinases C terminal , and Thioesterase domain: KZM75376.1, KZM75035.1, KZM75036.1, KZM75037.1, KZM71877.1
Mixed, incl. Integrase/recombinase, N-terminal, and Replication initiator protein: KZM76158.1, KZM76159.1, KZM76182.1, KZM76160.1, KZM76161.1, KZM76162.1, KZM76163.1, KZM76164.1, KZM76165.1, KZM76166.1, KZM76168.1, KZM76169.1, KZM76170.1, KZM76171.1, KZM71609.1, KZM71610.1, KZM70391.1, KZM70392.1, KZM70397.1, KZM69718.1, KZM68085.1, KZM69265.1, KZM68086.1, KZM68087.1, KZM68088.1, KZM68400.1, KZM68401.1, KZM68402.1, KZM68403.1, KZM69315.1, KZM68672.1, KZM68673.1, KZM68674.1, KZM75790.1, KZM74903.1, KZM74056.1, KZM73276.1, KZM73277.1, KZM73278.1, KZM73279.1, KZM73280.1, KZM73281.1, KZM73283.1, KZM73284.1, KZM73285.1, KZM74057.1, KZM73286.1, KZM73287.1, KZM73400.1, KZM73821.1, KZM74165.1, KZM73822.1, KZM73823.1, KZM73824.1, KZM73825.1, KZM73826.1, KZM71202.1, KZM70824.1, KZM70825.1
Mixed, incl. Integrase/recombinase, N-terminal, and Replication initiator protein: KZM76158.1, KZM76159.1, KZM76182.1, KZM76160.1, KZM76161.1, KZM76162.1, KZM76163.1, KZM76164.1, KZM76165.1, KZM76166.1, KZM76168.1, KZM76169.1, KZM76170.1, KZM76171.1, KZM71609.1, KZM71610.1, KZM70391.1, KZM70392.1, KZM70397.1, KZM69718.1, KZM68085.1, KZM69265.1, KZM68086.1, KZM68087.1, KZM68088.1, KZM68400.1, KZM68401.1, KZM68402.1, KZM68403.1, KZM69315.1, KZM68672.1, KZM68673.1, KZM68674.1, KZM75790.1, KZM74903.1, KZM74056.1, KZM73276.1, KZM73277.1, KZM73278.1, KZM73279.1, KZM73280.1, KZM73281.1, KZM73283.1, KZM73284.1, KZM73285.1, KZM74057.1, KZM73286.1, KZM73287.1, KZM73400.1, KZM71202.1, KZM70824.1, KZM70825.1
DNA ligase activity, and Double-strand break repair via nonhomologous end joining: ligA, KZM68696.1, KZM68977.1, ku, KZM72556.1, KZM72557.1, KZM73931.1, AWN90_38040, KZM72033.1, KZM70560.1, lig
Mixed, incl. Replication initiator protein, and Chromosome segregation: KZM76158.1, KZM76159.1, KZM76182.1, KZM76160.1, KZM76161.1, KZM76162.1, KZM76163.1, KZM76164.1, KZM76165.1, KZM76166.1, KZM76168.1, KZM76169.1, KZM76170.1, KZM76171.1, KZM70392.1, KZM74903.1, KZM74056.1, KZM73276.1, KZM73277.1, KZM73278.1, KZM73279.1, KZM73280.1, KZM73281.1, KZM73283.1, KZM73284.1, KZM73285.1, KZM74057.1, KZM73286.1, KZM73400.1
Mixed, incl. Replication initiator protein, and Chromosome segregation: KZM76158.1, KZM76159.1, KZM76182.1, KZM76160.1, KZM76161.1, KZM76162.1, KZM76163.1, KZM76164.1, KZM76165.1, KZM76166.1, KZM76168.1, KZM76169.1, KZM76170.1, KZM76171.1, KZM70392.1, KZM74903.1, KZM73400.1
Replication initiator protein, and Chromosome segregation: KZM76158.1, KZM76159.1, KZM76182.1, KZM76160.1, KZM76161.1, KZM76164.1, KZM76171.1, KZM70392.1, KZM74903.1, KZM73400.1
Replication initiator protein, and FtsK domain: KZM76182.1, KZM76160.1, KZM76164.1, KZM76171.1, KZM74903.1
Uncharacterized: KZM76165.1, KZM76166.1, KZM76168.1, KZM76169.1, KZM76170.1
Non-homologous end-joining, and DNA ligase, ATP-dependent, conserved site: KZM68977.1, ku, KZM72556.1, KZM72557.1, KZM73931.1, KZM70560.1
Mixed, incl. Chromosome segregation, and GDP metabolic process: KZM74056.1, KZM73276.1, KZM73277.1, KZM73278.1, KZM73279.1, KZM73280.1, KZM73281.1, KZM73283.1, KZM73284.1, KZM73285.1, KZM74057.1, KZM73286.1
Mixed, incl. FtsK domain, and Replication initiator protein: KZM73276.1, KZM73277.1, KZM73278.1, KZM73279.1, KZM73280.1, KZM73281.1, KZM73285.1
Integrase/recombinase, N-terminal, and Helix-turn-helix domain, group 17: KZM71609.1, KZM71610.1, KZM70391.1, KZM70397.1, KZM69718.1, KZM68085.1, KZM69265.1, KZM68086.1, KZM68087.1, KZM68088.1, KZM69315.1, KZM68672.1, KZM68673.1, KZM68674.1, KZM75790.1, KZM73287.1, KZM71202.1, KZM70824.1, KZM70825.1
Pfam phage integrase family, and MerR HTH family regulatory protein: KZM71609.1, KZM71610.1, KZM70391.1, KZM70397.1, KZM69718.1, KZM68088.1, KZM69315.1, KZM75790.1, KZM73287.1, KZM71202.1, KZM70824.1, KZM70825.1
Core-binding (CB) domain, and Integrase, SAM-like, N-terminal: KZM70391.1, KZM70397.1, KZM69718.1, KZM68088.1, KZM69315.1, KZM75790.1
Uncharacterized: KZM73822.1, KZM73823.1, KZM73824.1, KZM73825.1, KZM73826.1
Mostly uncharacterized, incl. Core-binding (CB) domain: KZM74899.1, KZM74900.1, KZM74901.1, KZM74902.1, KZM75183.1, KZM74904.1
Mixed, incl. Replication initiator protein, and SinI-like, DNA-binding domain: KZM69668.1, KZM69669.1, KZM69670.1, KZM69671.1, KZM69672.1
Mixed, incl. Beta-lactamase, class-A, and TadE-like protein: KZM69568.1, AWN90_09775, KZM68206.1, KZM69277.1, KZM69040.1, KZM74868.1, KZM74869.1, KZM74870.1, KZM74401.1, KZM74457.1, KZM73207.1, KZM73222.1, KZM73223.1, KZM74041.1, KZM73267.1, KZM72328.1, KZM72341.1, KZM72342.1, KZM71892.1, KZM70535.1, KZM70536.1, KZM70537.1, KZM70538.1, KZM70539.1, KZM70540.1, KZM70541.1, KZM70542.1, KZM70543.1, KZM70544.1, KZM70545.1, KZM70546.1, KZM70595.1
Mostly uncharacterized, incl. TadE-like protein, and Cellular response to iron ion starvation: KZM69568.1, AWN90_09775, KZM68206.1, KZM69277.1, KZM69040.1, KZM74457.1, KZM73267.1, KZM72328.1, KZM72341.1, KZM72342.1, KZM70535.1, KZM70536.1, KZM70537.1, KZM70538.1, KZM70539.1, KZM70540.1, KZM70541.1, KZM70542.1, KZM70543.1, KZM70544.1, KZM70545.1, KZM70546.1, KZM70595.1
